A KEGG organism pathway
Organism: Branchiostoma floridae (Florida lancelet) (Eukaryotes > Animals > other Chordates > Cephalochordates)
Genes are placed on KEGG's reference pathway by orthology. The organism may not use every step.

[Reaction sequence 1]
(1) alpha-D-Glucose => alpha-D-Glucose 6-phosphate. ATP + alpha-D-Glucose <=> ADP + alpha-D-Glucose 6-phosphate (R01786, EC 2.7.1.1). Catalysed by hexokinase: 118414727. Alternatively: alpha-D-Glucose + ADP <=> alpha-D-Glucose 6-phosphate + AMP (R09085, EC 2.7.1.147). Catalysed by ADP-dependent glucokinase: 118406951, 118423198.
(2) alpha-D-Glucose 6-phosphate <=> D-Fructose 6-phosphate (R13199, EC 5.3.1.9). Catalysed by glucose-6-phosphate isomerase: 118418022.
(3) D-Fructose 6-phosphate => D-Fructose 1,6-bisphosphate. ATP + D-Fructose 6-phosphate <=> ADP + D-Fructose 1,6-bisphosphate (R00756, EC 2.7.1.11). Catalysed by 6-phosphofructokinase 1: 118405158.
(4) D-Fructose 1,6-bisphosphate <=> Glycerone phosphate + D-Glyceraldehyde 3-phosphate (R01068, EC 4.1.2.13). Catalysed by fructose-bisphosphate aldolase, class I: 118425659.
(5) Glycerone phosphate <=> D-Glyceraldehyde 3-phosphate. D-Glyceraldehyde 3-phosphate <=> Glycerone phosphate (R01015, EC 5.3.1.1). Catalysed by triosephosphate isomerase (TIM): 118430375.
(6) D-Glyceraldehyde 3-phosphate <=> 3-Phospho-D-glyceroyl phosphate. D-Glyceraldehyde 3-phosphate + Orthophosphate + NAD+ <=> 3-Phospho-D-glyceroyl phosphate + NADH + H+ (R01061, EC 1.2.1.12). Catalysed by glyceraldehyde 3-phosphate dehydrogenase (phosphorylating): 118430013.
(7) 3-Phospho-D-glyceroyl phosphate <=> 3-Phospho-D-glycerate. ATP + 3-Phospho-D-glycerate <=> ADP + 3-Phospho-D-glyceroyl phosphate (R01512, EC 2.7.2.3). Catalysed by phosphoglycerate kinase: 118419497.
(8) 3-Phospho-D-glycerate <=> 2-Phospho-D-glycerate. 2-Phospho-D-glycerate <=> 3-Phospho-D-glycerate (R01518, EC 5.4.2.12). Catalysed by 2,3-bisphosphoglycerate-independent phosphoglycerate mutase: 118408464.
(9) 2-Phospho-D-glycerate <=> Phosphoenolpyruvate. 2-Phospho-D-glycerate <=> Phosphoenolpyruvate + H2O (R00658, EC 4.2.1.11). Catalysed by enolase 1/2/3: 118430643; enolase 4: 118414729.
(10) Phosphoenolpyruvate => Pyruvate. ATP + Pyruvate <=> ADP + Phosphoenolpyruvate (R00200, EC 2.7.1.40). Catalysed by pyruvate kinase: 118408074.

[Reaction sequence 2]
(1) Oxaloacetate => Phosphoenolpyruvate. GTP + Oxaloacetate <=> GDP + Phosphoenolpyruvate + CO2 (R00431, EC 4.1.1.32). Catalysed by phosphoenolpyruvate carboxykinase (GTP): 118418588. Alternatively: ITP + Oxaloacetate <=> IDP + Phosphoenolpyruvate + CO2 (R00726, EC 4.1.1.32). Catalysed by phosphoenolpyruvate carboxykinase (GTP): 118418588.
(2) Phosphoenolpyruvate <=> 2-Phospho-D-glycerate. Reaction R00658 (118430643, 118414729), as in step 9 of reaction sequence 1.
(3) 2-Phospho-D-glycerate <=> 3-Phospho-D-glycerate. Reaction R01518 (118408464), as in step 8 of reaction sequence 1.
(4) 3-Phospho-D-glycerate <=> 3-Phospho-D-glyceroyl phosphate. Reaction R01512 (118419497), as in step 7 of reaction sequence 1.
(5) 3-Phospho-D-glyceroyl phosphate <=> D-Glyceraldehyde 3-phosphate. Reaction R01061 (118430013), as in step 6 of reaction sequence 1.
(6) D-Glyceraldehyde 3-phosphate <=> Glycerone phosphate. Reaction R01015 (118430375), as in step 5 of reaction sequence 1.
(7) Glycerone phosphate + D-Glyceraldehyde 3-phosphate <=> D-Fructose 1,6-bisphosphate. Reaction R01068 (118425659), as in step 4 of reaction sequence 1.
(8) D-Fructose 1,6-bisphosphate => D-Fructose 6-phosphate. D-Fructose 1,6-bisphosphate + H2O <=> D-Fructose 6-phosphate + Orthophosphate (R00762, EC 3.1.3.11). Catalysed by fructose-1,6-bisphosphatase I: 118409841.

[Reaction sequence 3]
(1) Pyruvate + Thiamin diphosphate => 2-(alpha-Hydroxyethyl)thiamine diphosphate. Pyruvate + Thiamin diphosphate <=> 2-(alpha-Hydroxyethyl)thiamine diphosphate + CO2 (R00014, EC 1.2.4.1). Catalysed by pyruvate dehydrogenase E1 component subunit alpha: 118423212; pyruvate dehydrogenase E1 component subunit beta: 118415434.
(2) 2-(alpha-Hydroxyethyl)thiamine diphosphate + Enzyme N6-(lipoyl)lysine <=> [Dihydrolipoyllysine-residue acetyltransferase] S-acetyldihydrolipoyllysine + Thiamin diphosphate (R03270, EC 1.2.4.1). Catalysed by pyruvate dehydrogenase E1 component subunit alpha: 118423212; pyruvate dehydrogenase E1 component subunit beta: 118415434.
(3) [Dihydrolipoyllysine-residue acetyltransferase] S-acetyldihydrolipoyllysine <=> Acetyl-CoA + Enzyme N6-(dihydrolipoyl)lysine. Acetyl-CoA + Enzyme N6-(dihydrolipoyl)lysine <=> CoA + [Dihydrolipoyllysine-residue acetyltransferase] S-acetyldihydrolipoyllysine (R02569, EC 2.3.1.12). Catalysed by pyruvate dehydrogenase E2 component (dihydrolipoyllysine-residue acetyltransferase): 118404642.
* Alternative to steps 1-3: Pyruvate => Acetyl-CoA. Pyruvate + CoA + NAD+ <=> Acetyl-CoA + CO2 + NADH + H+ (R00209, EC 1.2.1.104). Catalysed by pyruvate dehydrogenase E1 component subunit alpha: 118423212; pyruvate dehydrogenase E1 component subunit beta: 118415434; dihydrolipoyl dehydrogenase: 118408598; pyruvate dehydrogenase E2 component (dihydrolipoyllysine-residue acetyltransferase): 118404642.
(4) Enzyme N6-(dihydrolipoyl)lysine <=> Enzyme N6-(lipoyl)lysine. Enzyme N6-(dihydrolipoyl)lysine + NAD+ <=> Enzyme N6-(lipoyl)lysine + NADH + H+ (R07618, EC 1.8.1.4). Catalysed by dihydrolipoyl dehydrogenase: 118408598.

[Further reactions]
* alpha-D-Glucose <=> beta-D-Glucose (R01602, EC 5.1.3.3). Catalysed by aldose 1-epimerase: 118429486.
* beta-D-Glucose => beta-D-Glucose 6-phosphate. ATP + beta-D-Glucose <=> ADP + beta-D-Glucose 6-phosphate (R01600, EC 2.7.1.1). Catalysed by hexokinase: 118414727.
* beta-D-Glucose <=> beta-D-Glucose 6-phosphate. beta-D-Glucose + ADP <=> beta-D-Glucose 6-phosphate + AMP (R09086, EC 2.7.1.147). Catalysed by ADP-dependent glucokinase: 118406951, 118423198.
* alpha-D-Glucose 6-phosphate => alpha-D-Glucose. alpha-D-Glucose 6-phosphate + H2O <=> alpha-D-Glucose + Orthophosphate (R01788, EC 3.1.3.9). Catalysed by glucose-6-phosphatase: 118403330.
* alpha-D-Glucose 6-phosphate <=> beta-D-Glucose 6-phosphate (R02739, EC 5.1.3.15, 5.3.1.9). Catalysed by glucose-6-phosphate 1-epimerase: 118406532, 118406603; glucose-6-phosphate isomerase: 118418022.
* alpha-D-Glucose 6-phosphate <=> beta-D-Fructose 6-phosphate (R02740, EC 5.3.1.9). Catalysed by glucose-6-phosphate isomerase: 118418022.
* 2,3-Bisphospho-D-glycerate => 2-Phospho-D-glycerate. 2,3-Bisphospho-D-glycerate + H2O <=> 2-Phospho-D-glycerate + Orthophosphate (R09532, EC 3.1.3.80). Catalysed by multiple inositol-polyphosphate phosphatase / 2,3-bisphosphoglycerate 3-phosphatase: 118412093.
* Acetate => Acetyl-CoA. ATP + Acetate + CoA <=> AMP + Diphosphate + Acetyl-CoA (R00235, EC 6.2.1.1). Catalysed by acetyl-CoA synthetase: 118409447, 118421444, 118431945.
* Acetaldehyde <=> Acetate. Acetaldehyde + NAD+ + H2O <=> Acetate + NADH + H+ (R00710, EC 1.2.1.3). Catalysed by aldehyde dehydrogenase (NAD+): 118406638, 118425787, 118426095; aldehyde dehydrogenase family 9 member A1: 118422089; aldehyde dehydrogenase family 7 member A1: 118409632.
* Ethanol <=> Acetaldehyde. Ethanol + NADP+ <=> Acetaldehyde + NADPH + H+ (R00746, EC 1.1.1.2). Catalysed by alcohol dehydrogenase (NADP+): 118403574, 118404184, 118406557, 118406558, 118407231, 118407376, 118407384, 118407390, 118407402, 118408019.
* Ethanol <=> Acetaldehyde. Ethanol + NAD+ <=> Acetaldehyde + NADH + H+ (R00754, EC 1.1.1.1). Catalysed by alcohol dehydrogenase, propanol-preferring: 118414430, 118414431, 118414432, 118414324, 118413138, 118413163.
* D-Glucose 1-phosphate <=> alpha-D-Glucose 6-phosphate (R00959, EC 5.4.2.2). Catalysed by phosphoglucomutase: 118431295; phosphoglucomutase / phosphopentomutase: 118419770.

[Other genes on the map]
* 118413304: pyruvate dehydrogenase protein X component-like [K13997]

This pathway is Glycolysis / Gluconeogenesis - Branchiostoma floridae (Florida lancelet).
KEGG pathway bfo00010
Class: Metabolism > Carbohydrate metabolism

[Modules complete in this genome]
* Glycolysis, core module involving three-carbon compounds (M00002)
* Gluconeogenesis, oxaloacetate => fructose-6P (M00003)
* Glycolysis (Embden-Meyerhof pathway), glucose => pyruvate (M00001)
* Pyruvate oxidation, pyruvate => acetyl-CoA (M00307)
